Alanine and Aspartate Metabolism in Acidovorax radicis N35
Subsystem of EMBL GEMs Acidovorax radicis N35, a genome-scale metabolic model of Acidovorax radicis N35. It holds 10 reactions and 15 genes.
The model file names no subsystems; reactions are grouped by the subsystem or pathway that their identifiers have in BiGG, VMH, KEGG or MetaCyc, so a group may be only a fragment of its pathway.

1. Alanine racemase, EC 5.1.1.1
   L-Alanine <=> D-Alanine  (cytosol)
   Genes: WP_010466961.1

2. D-Amino acid dehydrogenase, EC 1.4.99.1
   D-Alanine + Flavin adenine dinucleotide oxidized + H2O => Flavin adenine dinucleotide reduced + Ammonium + Pyruvate  (cytosol)
   Genes: WP_010465282.1 or WP_010466262.1

3. L-alanine transaminase, EC 2.6.1.2
   2-Oxoglutarate + L-Alanine <=> L-Glutamate + Pyruvate  (cytosol)
   Genes: WP_010460231.1 or WP_010461753.1 or WP_010463850.1

4. Aspartate transaminase, EC 2.6.1.1
   2-Oxoglutarate + L-Aspartate <=> L-Glutamate + Oxaloacetate  (cytosol)
   Genes: WP_010458781.1 or WP_010460231.1 or WP_010463681.1 or WP_010463850.1 or WP_010464035.1 or WP_029414189.1

5. E L-alanine-alpha-keto acid aminotransferase, EC 2.6.1.12
   L-Alanine + Oxaloacetate <=> L-Aspartate + Pyruvate  (cytosol)
   Genes: WP_010463031.1

6. Asparagine synthetase, EC 6.3.1.1
   L-Aspartate + ATP + Ammonium => AMP + L-Asparagine + H+ + Diphosphate  (cytosol)
   Genes: WP_010458799.1

7. L-asparaginase, EC 3.5.1.38
   L-Asparagine + H2O => L-Aspartate + Ammonium  (cytosol)
   Genes: WP_010458799.1

8. L-aspartate oxidase, EC 1.4.3.2
   L-Aspartate + H2O + O2 => Hydrogen peroxide + Ammonium + Oxaloacetate  (cytosol)
   Genes: WP_010463242.1 or WP_010466697.1

9. Aspartate semialdehyde dehydrogenase  irreversible, EC 1.2.1.11
   4-Phospho-L-aspartate + H+ + Nicotinamide adenine dinucleotide phosphate - reduced => L-Aspartate 4-semialdehyde + Nicotinamide adenine dinucleotide phosphate + Phosphate  (cytosol)
   Genes: WP_010463799.1

10. L-asparaginase, EC 3.5.1.38
   L-Asparagine + H2O => L-Aspartate + Ammonium  (periplasm)
   Genes: WP_010458799.1